Lysine biosynthesis in Iodobacter ciconiae H11R3

Genome GCF_003952345.1 (Betaproteobacteria); 9 of 12 orthologous groups present.

- MetL1, Aspartate kinase (COG0527; EC 2.7.2.4): EJO50_RS01000 (WP_125971163.1, 408 aa)
  L-aspartate + ATP = 4-phospho-L-aspartate + ADP
- Asd, Aspartate-semialdehyde dehydrogenase (COG0136; EC 1.2.1.11): EJO50_RS05345 (WP_164521436.1, 320 aa), EJO50_RS12230 (WP_125974544.1, 367 aa)
  L-aspartate 4-semialdehyde + phosphate + NADP(+) = 4-phospho-L-aspartate + NADPH + H(+)
- DapA, 4-hydroxy-tetrahydrodipicolinate synthase (COG0329; EC 4.3.3.7): EJO50_RS04675 (WP_125971941.1, 292 aa)
  L-aspartate 4-semialdehyde + pyruvate = (2S,4S)-4-hydroxy-2,3,4,5-tetrahydrodipicolinate + H2O + H(+)
- DapB, 4-hydroxy-tetrahydrodipicolinate reductase (COG0289; EC 1.17.1.8): EJO50_RS09175 (WP_125973534.1, 266 aa)
  (1) (S)-2,3,4,5-tetrahydrodipicolinate + NAD(+) + H2O = (2S,4S)-4-hydroxy-2,3,4,5-tetrahydrodipicolinate + NADH + H(+). (2) (S)-2,3,4,5-tetrahydrodipicolinate + NADP(+) + H2O = (2S,4S)-4-hydroxy-2,3,4,5-tetrahydrodipicolinate + NADPH + H(+)
- DapD, Tetrahydrodipicolinate N-succinyltransferase (COG2171; EC 2.3.1.117): EJO50_RS05440 (WP_125972205.1, 273 aa)
  (S)-2,3,4,5-tetrahydrodipicolinate + succinyl-CoA + H2O = (S)-2-succinylamino-6-oxoheptanedioate + CoA
- DapF, Diaminopimelate epimerase (COG0253; EC 5.1.1.7): EJO50_RS11570 (WP_233702270.1, 281 aa)
  (2S,6S)-2,6-diaminopimelate = meso-2,6-diaminopimelate
- LysA, Diaminopimelate decarboxylase (COG0019; EC 4.1.1.20): EJO50_RS02295 (WP_125971389.1, 410 aa)
  meso-2,6-diaminopimelate + H(+) = L-lysine + CO2
- ARO8, 2-aminoadipate aminotransferase (COG1167; EC 2.6.1.39): EJO50_RS06785 (WP_125972678.1, 486 aa), EJO50_RS07460 (WP_125972927.1, 377 aa), EJO50_RS09445 (WP_125973623.1, 485 aa)
  L-2-aminoadipate + 2-oxoglutarate = 2-oxoadipate + L-glutamate
- LysX, LysW-2-aminoadipate ligase (COG0189; EC 6.3.2.43): EJO50_RS14505 (WP_125975342.1, 316 aa)
  [amino-group carrier protein]-C-terminal-L-glutamate + L-2-aminoadipate + ATP = [amino-group carrier protein]-C-terminal-N-(1,4-dicarboxybutan-1-yl)-L-glutamine + ADP + phosphate + H(+)
Not found in this genome: AbgB (COG1473), Lys2b (COG3320), Saccharopine reductase (COG1748)
